# C5-Branched dibasic acid metabolism - Aggregatibacter sp. oral taxon 513
KEGG pathway agj00660
Organism: Aggregatibacter sp. oral taxon 513 (Prokaryotes > Bacteria > other Gammaproteobacteria > Aggregatibacter)
Projected from a reference pathway through KEGG orthologs, so not all of it need apply to this organism.
Class: Metabolism > Carbohydrate metabolism

Isoleucine biosynthesis, pyruvate => 2-oxobutanoate (module M00535, partly present)
1) Pyruvate => (R)-2-Methylmalate. Reaction R07399. No gene is listed for this step.
2) (R)-2-Methylmalate <=> 2-Methylmaleate. (R)-2-Methylmalate <=> 2-Methylmaleate + H2O (R03896, EC 4.2.1.35). Catalysed by 3-isopropylmalate/(R)-2-methylmalate dehydratase large subunit: leuC (J5A60_01430); 3-isopropylmalate/(R)-2-methylmalate dehydratase small subunit: leuD (J5A60_01425).
3) 2-Methylmaleate <=> D-erythro-3-Methylmalate. 2-Methylmaleate + H2O <=> D-erythro-3-Methylmalate (R03898, EC 4.2.1.35). Catalysed by 3-isopropylmalate/(R)-2-methylmalate dehydratase large subunit: leuC; 3-isopropylmalate/(R)-2-methylmalate dehydratase small subunit: leuD.
4) D-erythro-3-Methylmalate <=> 2-Oxobutanoate. 2-Oxobutanoate + CO2 + NADH + H+ <=> D-erythro-3-Methylmalate + NAD+ (R00994, EC 1.1.1.85). Catalysed by 3-isopropylmalate dehydrogenase: leuB (J5A60_01435).

Further reactions
Pyruvate => (S)-2-Acetolactate. (S)-2-Acetolactate + CO2 <=> 2 Pyruvate (R00226, EC 2.2.1.6). Catalysed by acetolactate synthase I/II/III large subunit: J5A60_01060, J5A60_05095; acetolactate synthase I/III small subunit: ilvN (J5A60_05100); acetolactate synthase II small subunit: ilvM (J5A60_01055).
Itaconate <=> Itaconyl-CoA. ATP + Itaconate + CoA <=> ADP + Orthophosphate + Itaconyl-CoA (R02404, EC 6.2.1.5). Catalysed by succinyl-CoA synthetase alpha subunit: sucD (J5A60_03125); succinyl-CoA synthetase beta subunit: sucC (J5A60_03120).
